RNA polymerase - Demequina sp. TMPB413
KEGG pathway dem03020
Organism: Demequina sp. TMPB413 (Prokaryotes > Bacteria > Actinomycetota > Demequina)
Genes are placed on KEGG's reference pathway by orthology. The organism may not use every step.
Class: Genetic Information Processing > Transcription

Genes:
rpoB (LGT36_000195): DNA-directed RNA polymerase subunit beta [K03043; EC 2.7.7.6]
LGT36_000200: DNA-directed RNA polymerase subunit beta' [K03046; EC 2.7.7.6]
LGT36_000430: DNA-directed RNA polymerase subunit alpha [K03040; EC 2.7.7.6]
rpoZ (LGT36_004850): DNA-directed RNA polymerase subunit omega [K03060; EC 2.7.7.6]
